Pathway: C5-Branched dibasic acid metabolism - Macrococcus epidermidis
KEGG pathway mepi00660
Organism: Macrococcus epidermidis (Prokaryotes > Bacteria > Bacilli > Macrococcus)
The steps and any description are KEGG's general ones. This genome's genes are matched to them by orthology.
Class: Metabolism > Carbohydrate metabolism

Reactions
Pyruvate => (S)-2-Acetolactate. (S)-2-Acetolactate + CO2 <=> 2 Pyruvate (R00226, EC 2.2.1.6). Catalysed by acetolactate synthase I/II/III large subunit: alsS (KFV12_00055).
(S)-2-Acetolactate => (R)-Acetoin. (S)-2-Acetolactate <=> (R)-Acetoin + CO2 (R02948, EC 4.1.1.5). Catalysed by acetolactate decarboxylase: budA (KFV12_00060).
Itaconate <=> Itaconyl-CoA. ATP + Itaconate + CoA <=> ADP + Orthophosphate + Itaconyl-CoA (R02404, EC 6.2.1.5). Catalysed by succinyl-CoA synthetase alpha subunit: sucD (KFV12_05980); succinyl-CoA synthetase beta subunit: sucC (KFV12_05975).

Compounds on the reference map, across all species
Pyruvate; Acetyl-CoA; L-Glutamate; 2-Oxoglutarate; Acetate; Glyoxylate; Propanoyl-CoA; 2-Oxobutanoate; cis-Aconitate; Itaconate; Itaconyl-CoA; 4-Methylene-L-glutamate; (R)-Acetoin; (3S)-Citramalyl-CoA; 4-Methylene-L-glutamine; Mesaconate; 2-Methylmaleate; trans-Aconitate; (R)-2-Methylmalate; (S)-2-Methylmalate; 2-Hydroxyglutarate; Propanoyl phosphate; L-threo-3-Methylaspartate; (S)-2-Acetolactate; L-erythro-3-Methylmalyl-CoA; 2-Methylfumaryl-CoA; L-threo-3-Methylmalate; Methyloxaloacetate; D-threo-3-Methylmalate; D-erythro-3-Methylmalate; Parapyruvate; 4-Hydroxy-4-methylglutamate; 4-Methylene-2-oxoglutarate; 4-Methyl-L-glutamate; 2-Hydroxyparaconate

Related pathways
Glycolysis / Gluconeogenesis; Citrate cycle (TCA cycle); Alanine, aspartate and glutamate metabolism; Valine, leucine and isoleucine biosynthesis; Pyruvate metabolism; Propanoate metabolism; Nicotinate and nicotinamide metabolism
